Organism: Streptomyces auratus AGR0001. Proteins placed by automatic annotation (unreviewed entries).

Member: glycine hydroxymethyltransferase (EC 2.1.2.1). Genes: glyA (SU9_033340, J1REC7), glyA (SU9_023980, J1RSW5), glyA (SU9_024515, J2A0R0), glyA (SU9_021045, A0A8B1NHZ5)
  (6R)-5,10-methylene-5,6,7,8-tetrahydrofolate + glycine + H2O = (6S)-5,6,7,8-tetrahydrofolate + L-serine [RHEA:15481]
Member: methylenetetrahydrofolate reductase (NADH) (EC 1.5.1.54); methylenetetrahydrofolate reductase [NAD(P)H] (EC 1.5.1.20). Genes: metF (SU9_008420, A0A8B1N616)
  (6S)-5-methyl-5,6,7,8-tetrahydrofolate + NAD(+) = (6R)-5,10-methylene-5,6,7,8-tetrahydrofolate + NADH + H(+) [RHEA:19821]
Member: methylenetetrahydrofolate dehydrogenase (NADP(+)) (EC 1.5.1.5); methenyltetrahydrofolate cyclohydrolase (EC 3.5.4.9). Genes: folD (SU9_020820, J1ZYT2)
  (6R)-5,10-methylene-5,6,7,8-tetrahydrofolate + NADP(+) = (6R)-5,10-methenyltetrahydrofolate + NADPH [RHEA:22812]
  (6R)-5,10-methenyltetrahydrofolate + H2O = (6R)-10-formyltetrahydrofolate + H(+) [RHEA:23700]

Pathway: tetrahydrofolate interconversion (one-carbon metabolism) in Streptomyces auratus AGR0001.
